[NiFe] hydrogenase maturation in Hyphomicrobium denitrificans 1NES1

Class: Protein modification. Proteins placed by automatic annotation (unreviewed entries).

Member. Genes: HYPDE_28383 (N0B9Y2)
  C-terminal L-cysteinyl-[HypE protein] + carbamoyl phosphate + ATP + H2O = C-terminal S-carboxamide-L-cysteinyl-[HypE protein] + AMP + phosphate + diphosphate + H(+) [RHEA:55636]
